Pathway: Ribosome - Sulfitobacter indolifex
KEGG pathway sinl03010
Organism: Sulfitobacter indolifex (Prokaryotes > Bacteria > Alphaproteobacteria > Sulfitobacter)
Projected from a reference pathway through KEGG orthologs, so not all of it need apply to this organism.
Class: Genetic Information Processing > Translation

Genes:
- DSM14862_00485: 16S ribosomal RNA [K01977]
- DSM14862_02263: 16S ribosomal RNA [K01977]
- DSM14862_02938: 16S ribosomal RNA [K01977]
- DSM14862_03265: 16S ribosomal RNA [K01977]
- DSM14862_00488: 23S ribosomal RNA [K01980]
- DSM14862_02259: 23S ribosomal RNA [K01980]
- DSM14862_02935: 23S ribosomal RNA [K01980]
- DSM14862_03269: 23S ribosomal RNA [K01980]
- DSM14862_00489: 5S ribosomal RNA [K01985]
- DSM14862_02258: 5S ribosomal RNA [K01985]
- DSM14862_02934: 5S ribosomal RNA [K01985]
- DSM14862_03270: 5S ribosomal RNA [K01985]
- rpsA (DSM14862_02320): 30S ribosomal protein S1 [K02945]
- rpsB_2 (DSM14862_01515): 30S ribosomal protein S2 [K02967]
- rpsC (DSM14862_00516): 30S ribosomal protein S3 [K02982]
- rpsD (DSM14862_00652): 30S ribosomal protein S4 [K02986]
- rpsE (DSM14862_00531): 30S ribosomal protein S5 [K02988]
- rpsF (DSM14862_01849): 30S ribosomal protein S6 [K02990]
- rpsG (DSM14862_00503): 30S ribosomal protein S7 [K02992]
- rpsH (DSM14862_00528): 30S ribosomal protein S8 [K02994]
- rpsI (DSM14862_01364): 30S ribosomal protein S9 [K02996]
- rpsJ (DSM14862_00506): 30S ribosomal protein S10 [K02946]
- rpsK (DSM14862_00537): 30S ribosomal protein S11 [K02948]
- rpsL (DSM14862_00502): 30S ribosomal protein S12 [K02950]
- rpsM (DSM14862_00536): 30S ribosomal protein S13 [K02952]
- rpsN (DSM14862_00527): 30S ribosomal protein S14 [K02954]
- rpsO (DSM14862_00425): 30S ribosomal protein S15 [K02956]
- rpsP (DSM14862_02977): 30S ribosomal protein S16 [K02959]
- rpsQ (DSM14862_00523): 30S ribosomal protein S17 [K02961]
- rpsR (DSM14862_01850): 30S ribosomal protein S18 [K02963]
- rpsS (DSM14862_00514): 30S ribosomal protein S19 [K02965]
- rpsT (DSM14862_03253): 30S ribosomal protein S20 [K02968]
- rpsU_1 (DSM14862_00292): 30S ribosomal protein S21 [K02970]
- rpsU_2 (DSM14862_03033): 30S ribosomal protein S21 [K02970]
- rplA (DSM14862_00494): 50S ribosomal protein L1 [K02863]
- rplB (DSM14862_00513): 50S ribosomal protein L2 [K02886]
- rplC (DSM14862_00507): 50S ribosomal protein L3 [K02906]
- rplD (DSM14862_00508): 50S ribosomal protein L4 [K02926]
- rplE (DSM14862_00526): 50S ribosomal protein L5 [K02931]
- rplF (DSM14862_00529): 50S ribosomal protein L6 [K02933]
- rplI (DSM14862_01851): 50S ribosomal protein L9 [K02939]
- rplJ (DSM14862_00495): 50S ribosomal protein L10 [K02864]
- rplK (DSM14862_00493): 50S ribosomal protein L11 [K02867]
- rplL (DSM14862_00496): 50S ribosomal protein L7/L12 [K02935]
- rplM (DSM14862_01363): 50S ribosomal protein L13 [K02871]
- rplN (DSM14862_00524): 50S ribosomal protein L14 [K02874]
- rplO (DSM14862_00533): 50S ribosomal protein L15 [K02876]
- rplP (DSM14862_00517): 50S ribosomal protein L16 [K02878]
- rplQ (DSM14862_00539): 50S ribosomal protein L17 [K02879]
- rplR (DSM14862_00530): 50S ribosomal protein L18 [K02881]
- rplS (DSM14862_02984): 50S ribosomal protein L19 [K02884]
- rplT (DSM14862_03045): 50S ribosomal protein L20 [K02887]
- rplU (DSM14862_01504): 50S ribosomal protein L21 [K02888]
- rplV (DSM14862_00515): 50S ribosomal protein L22 [K02890]
- rplW (DSM14862_00509): 50S ribosomal protein L23 [K02892]
- rplX (DSM14862_00525): 50S ribosomal protein L24 [K02895]
- rplY (DSM14862_02441): 50S ribosomal protein L25 [K02897]
- rpmA (DSM14862_01505): 50S ribosomal protein L27 [K02899]
- rpmB (DSM14862_02286): 50S ribosomal protein L28 [K02902]
- rpmC (DSM14862_00522): 50S ribosomal protein L29 [K02904]
- rpmD (DSM14862_00532): 50S ribosomal protein L30 [K02907]
- rpmE (DSM14862_02985): 50S ribosomal protein L31 [K02909]
- rpmF (DSM14862_01653): 50S ribosomal protein L32 [K02911]
- rpmG (DSM14862_00891): 50S ribosomal protein L33 [K02913]
- rpmH (DSM14862_00558): 50S ribosomal protein L34 [K02914]
- rpmI (DSM14862_03046): 50S ribosomal protein L35 [K02916]
- rpmJ (DSM14862_00474): 50S ribosomal protein L36 [K02919]
